Pathway: Pentose and glucuronate interconversions - Lactobacillus delbrueckii subsp. bulgaricus ND02
KEGG pathway lde00040
Organism: Lactobacillus delbrueckii subsp. bulgaricus ND02 (Prokaryotes > Bacteria > Bacilli > Lactobacillus)
Genes are placed on KEGG's reference pathway by orthology. The organism may not use every step.
Class: Metabolism > Carbohydrate metabolism

Reactions
- D-Glucose 1-phosphate => UDP-glucose. UTP + D-Glucose 1-phosphate <=> Diphosphate + UDP-glucose (R00289, EC 2.7.7.9). Catalysed by UTP--glucose-1-phosphate uridylyltransferase: LDBND_0499.
- D-Ribulose 5-phosphate <=> D-Xylulose 5-phosphate (R01529, EC 5.1.3.1). Catalysed by ribulose-phosphate 3-epimerase: LDBND_0473.

Compounds on the reference map, across all species
Pyruvate; 2-Oxoglutarate; UDP-glucose; D-Glucose 1-phosphate; Glycerone phosphate; Glycerol; UDP-glucuronate; D-Xylose; D-Glucuronate; D-Ribulose 5-phosphate; 2-Dehydro-3-deoxy-D-gluconate; D-Arabinose; D-Xylulose 5-phosphate; L-Arabinose; Glycolaldehyde; D-Ribulose; D-Xylulose; L-Xylulose; D-Galacturonate; Xylitol; 2,5-Dioxopentanoate; Pectate; Ribitol; D-Lyxose; D-Xylonate; L-Ribulose; D-Mannonate; L-Arabitol; D-Tagaturonate; 3-Dehydro-L-gulonate; Pectin; CDP-ribitol; L-Gulonate; D-Altronate; D-Fructuronate; D-Ribitol 5-phosphate; L-Ribulose 5-phosphate; L-Lyxose; D-Arabitol; D-Xylonolactone; Digalacturonate; L-Glyceraldehyde; D-Xylono-1,4-lactone; beta-D-Glucuronoside; L-Xylulose 5-phosphate; 2-Dehydro-3-deoxy-D-xylonate; 5-Dehydro-4-deoxy-D-glucuronate; (4S)-4,6-Dihydroxy-2,5-dioxohexanoate; (4R,5S)-4,5,6-Trihydroxy-2,3-dioxohexanoate; D-Glucuronate 1-phosphate; L-Xylonate; L-Lyxonate; 4-(4-Deoxy-alpha-D-gluc-4-enuronosyl)-D-galacturonate; L-Xylulose 1-phosphate; 3-Dehydro-L-gulonate 6-phosphate; L-Galactonate; 2-Dehydro-3-deoxy-L-galactonate; D-Ribulose 1-phosphate; 4-Deoxy-L-threo-hex-4-enopyranuronate

Related pathways
- Glycolysis / Gluconeogenesis; Pentose phosphate pathway; Galactose metabolism; Starch and sucrose metabolism; Amino sugar and nucleotide sugar metabolism; Glycerolipid metabolism; Inositol phosphate metabolism; Riboflavin metabolism
